Pathway: Other glycan degradation - Xenorhabdus nematophila ATCC 19061
KEGG pathway xne00511
Organism: Xenorhabdus nematophila ATCC 19061 (Prokaryotes > Bacteria > Enterobacteria > Xenorhabdus)
Derived from the reference map by orthology, which does not show that the pathway is active here.
Class: Metabolism > Glycan biosynthesis and metabolism

Genes
  XNC1_1359: Chitobiase precursor (N-acetyl-beta-glucosaminidase) (Beta-N-acetylhexosaminidase) [K12373; EC 3.2.1.52]
